Osmoregulated periplasmic glucan (OPG) biosynthesis in Oxalicibacterium flavum

Class: Glycan metabolism. Proteins placed by automatic annotation (unreviewed entries).

Other members. Genes: opgD (GCM10007205_08680, A0A8J2ULF9), opgH (GCM10007205_21810, A0A8J2UQG7), opgG (GCM10007205_21800, A0A8J2XZL1)
